N-Glycan biosynthesis - Cyanidioschyzon merolae
KEGG pathway cme00510
Organism: Cyanidioschyzon merolae (Eukaryotes > Plants > Red algae > Bangiophyceae)
Projected from a reference pathway through KEGG orthologs, so not all of it need apply to this organism.
Class: Metabolism > Glycan biosynthesis and metabolism

N-glycans or asparagine-linked glycans are major constituents of glycoproteins in eukaryotes. N-glycans are covalently attached to asparagine with the consensus sequence of Asn-X-Ser/Thr by an N-glycosidic bond, GlcNAc b1- Asn. Biosynthesis of N-glycans begins on the cytoplasmic face of the ER membrane with the transferase reaction of UDP-GlcNAc and the lipid-like precursor P-Dol (dolichol phosphate) to generate GlcNAc a1- PP-Dol. After sequential addition of monosaccharides by ALG glycosyltransferases, the N-glycan precursor is attached by the OST (oligosaccharyltransferase) complex to the polypeptide chain that is being synthesized and translocated through the ER membrane. The protein-bound N-glycan precursor is subsequently trimmed, extended, and modified in the ER and Golgi by a complex series of reactions catalyzed by membrane-bound glycosidases and glycosyltransferases. N-glycans thus synthesized are classified into three types: high-mannose type, complex type, and hybrid type. Defects in N-glycan biosynthesis lead to a variety of human diseases known as congenital disorders of glycosylation.

N-glycan precursor biosynthesis (module M00055, partly present):
1. Dolichyl phosphate => N-Acetyl-D-glucosaminyldiphosphodolichol. UDP-N-acetyl-alpha-D-glucosamine + Dolichyl phosphate <=> UMP + N-Acetyl-D-glucosaminyldiphosphodolichol (R05969, EC 2.7.8.15). Catalysed by UDP-N-acetylglucosamine--dolichyl-phosphate N-acetylglucosaminephosphotransferase: CYME_CMQ042C.
2. N-Acetyl-D-glucosaminyldiphosphodolichol => N,N'-Chitobiosyldiphosphodolichol. UDP-N-acetyl-D-glucosamine + N-Acetyl-D-glucosaminyldiphosphodolichol <=> UDP + N,N'-Chitobiosyldiphosphodolichol (R05970, EC 2.4.1.141). Catalysed by beta-1,4-N-acetylglucosaminyltransferase: CYME_CME091C; beta-1,4-N-acetylglucosaminyltransferase: CYME_CMS225C.
3. N,N'-Chitobiosyldiphosphodolichol => (GlcNAc)2 (Man)1 (PP-Dol)1. GDP-D-mannose + N,N'-Chitobiosyldiphosphodolichol <=> GDP + G00003 (R05972, EC 2.4.1.142). Catalysed by beta-1,4-mannosyltransferase: CYME_CMR050C.
4. (GlcNAc)2 (Man)1 (PP-Dol)1 => (GlcNAc)2 (Man)2 (PP-Dol)1. GDP-D-mannose + G00003 <=> GDP + G00004 (R05973, EC 2.4.1.132). Catalysed by alpha-1,3/alpha-1,6-mannosyltransferase: CYME_CMT168C.
5. (GlcNAc)2 (Man)2 (PP-Dol)1 => (GlcNAc)2 (Man)3 (PP-Dol)1. GDP-D-mannose + G00004 <=> GDP + G00005 (R06238, EC 2.4.1.257). Catalysed by alpha-1,3/alpha-1,6-mannosyltransferase: CYME_CMT168C.
6. (GlcNAc)2 (Man)3 (PP-Dol)1 => (GlcNAc)2 (Man)4 (PP-Dol)1. G00005 + GDP-D-mannose <=> G10526 + GDP (R06127, EC 2.4.1.131). Catalysed by alpha-1,2-mannosyltransferase: CYME_CMI301C.
7. (GlcNAc)2 (Man)4 (PP-Dol)1 => (GlcNAc)2 (Man)5 (PP-Dol)1. G10526 + GDP-D-mannose <=> G00006 + GDP (R06128, EC 2.4.1.131). Catalysed by alpha-1,2-mannosyltransferase: CYME_CMI301C.
8. (GlcNAc)2 (Man)5 (PP-Dol)1 => (GlcNAc)2 (Man)6 (PP-Dol)1. Dolichyl phosphate D-mannose + G00006 <=> Dolichyl phosphate + G10595 (R06258, EC 2.4.1.258). Catalysed by alpha-1,3-mannosyltransferase: CYME_CMK113C.
9. (GlcNAc)2 (Man)6 (PP-Dol)1 => (GlcNAc)2 (Man)7 (PP-Dol)1. Dolichyl phosphate D-mannose + G10595 <=> Dolichyl phosphate + G10596 (R06259, EC 2.4.1.259). Catalysed by alpha-1,2-mannosyltransferase: CYME_CMQ162C.
10. (GlcNAc)2 (Man)7 (PP-Dol)1 => (GlcNAc)2 (Man)8 (PP-Dol)1. Reaction R06260. No gene is listed for this step.
11. (GlcNAc)2 (Man)8 (PP-Dol)1 => (GlcNAc)2 (Man)9 (PP-Dol)1. Dolichyl phosphate D-mannose + G10597 <=> Dolichyl phosphate + G00007 (R06261, EC 2.4.1.261). Catalysed by alpha-1,2-mannosyltransferase: CYME_CMQ162C.
12. From the substrate of step 1: Dolichyl phosphate => Dolichyl beta-D-glucosyl phosphate. UDP-glucose + Dolichyl phosphate <=> UDP + Dolichyl beta-D-glucosyl phosphate (R01005, EC 2.4.1.117). Catalysed by dolichyl-phosphate beta-glucosyltransferase: CYME_CMK197C.
13. Dolichyl beta-D-glucosyl phosphate + (GlcNAc)2 (Man)9 (PP-Dol)1 => (Glc)1 (GlcNAc)2 (Man)9 (PP-Dol)1. Dolichyl D-glucosyl phosphate + G00007 <=> Dolichyl phosphate + G10598 (R06262, EC 2.4.1.267). Catalysed by alpha-1,3-glucosyltransferase: CYME_CMH028C.
14. (Glc)1 (GlcNAc)2 (Man)9 (PP-Dol)1 => (Glc)2 (GlcNAc)2 (Man)9 (PP-Dol)1. Dolichyl D-glucosyl phosphate + G10598 <=> Dolichyl phosphate + G10599 (R06263, EC 2.4.1.265). Catalysed by alpha-1,3-glucosyltransferase: CYME_CMQ309C.
15. (Glc)2 (GlcNAc)2 (Man)9 (PP-Dol)1 => (Glc)3 (GlcNAc)2 (Man)9 (PP-Dol)1. Dolichyl D-glucosyl phosphate + G10599 <=> Dolichyl phosphate + G00008 (R06264, EC 2.4.1.256). Catalysed by alpha-1,2-glucosyltransferase: CYME_CMS117C.

N-glycan precursor trimming (module M00073, partly present):
1. (Glc)3 (GlcNAc)2 (Man)9 (Asn)1 => (Glc)2 (GlcNAc)2 (Man)9 (Asn)1. H2O + G00009 <=> beta-D-Glucose + G00171 (R05979, EC 3.2.1.106). Catalysed by mannosyl-oligosaccharide glucosidase: CYME_CMF070C.
2. (Glc)2 (GlcNAc)2 (Man)9 (Asn)1 => (Glc)1 (GlcNAc)2 (Man)9 (Asn)1. H2O + G00171 <=> D-Glucose + G00010 (R05980, EC 3.2.1.207). Catalysed by mannosyl-oligosaccharide alpha-1,3-glucosidase: CYME_CMM082C.
3. (Glc)1 (GlcNAc)2 (Man)9 (Asn)1 => (GlcNAc)2 (Man)9 (Asn)1. H2O + G00010 <=> D-Glucose + G00011 (R05981, EC 3.2.1.207). Catalysed by mannosyl-oligosaccharide alpha-1,3-glucosidase: CYME_CMM082C.
4. (GlcNAc)2 (Man)9 (Asn)1 => (GlcNAc)2 (Man)8 (Asn)1. H2O + G00011 <=> D-Mannose + G10694 (R06722, EC 3.2.1.209). Catalysed by endoplasmic reticulum Man9GlcNAc2 1,2-alpha-mannosidase: CYME_CMF045C.
5. (GlcNAc)2 (Man)8 (Asn)1 => (GlcNAc)2 (Man)5 (Asn)1. Reaction R12479. No gene is listed for this step.

Further reactions:
  (Glc)3 (GlcNAc)2 (Man)9 (PP-Dol)1 + Protein asparagine => Dolichyl diphosphate + (Glc)3 (GlcNAc)2 (Man)9 (Asn)1. Protein asparagine + G00008 <=> Dolichyl diphosphate + G00009 (R05976, EC 2.4.99.18). Catalysed by dolichyl-diphosphooligosaccharide---protein glycosyltransferase: CYME_CMO226C; dolichyl-diphosphooligosaccharide---protein glycosyltransferase subunit 1 (ribophorin I): CYME_CMK154C; dolichyl-diphosphooligosaccharide---protein glycosyltransferase subunit 2 (ribophorin II): CYME_CMM191C; dolichyl-diphosphooligosaccharide---protein glycosyltransferase subunit DAD1/OST2: CYME_CMT294C; dolichyl-diphosphooligosaccharide---protein glycosyltransferase subunit DDOST/WBP1: CYME_CMK108C; oligosaccharyltransferase complex subunit OSTC: CYME_CMR204C.
  Dolichol => Dolichyl phosphate. CTP + Dolichol <=> CDP + Dolichyl phosphate (R01018, EC 2.7.1.108). Catalysed by dolichol kinase: CYME_CMR461C.
  GDP-mannose + Dolichyl phosphate => Dolichyl phosphate D-mannose. GDP-mannose + Dolichyl phosphate <=> GDP + Dolichyl phosphate D-mannose (R01009, EC 2.4.1.83). Catalysed by dolichol-phosphate mannosyltransferase: CYME_CMS169C.
  Polyprenol => Dolichol. Dolichol + NADP+ <=> Polyprenol + NADPH + H+ (R12299, EC 1.3.1.94). Catalysed by 3-oxo-5-alpha-steroid 4-dehydrogenase 3 / polyprenol reductase: CYME_CMP066C.
  ditrans,polycis-Polyprenal => Dolichal. Dolichal + NADP+ <=> ditrans,polycis-Polyprenal + NADPH + H+ (R13444, EC 1.3.1.94). Catalysed by 3-oxo-5-alpha-steroid 4-dehydrogenase 3 / polyprenol reductase: CYME_CMP066C.

Compounds on the reference map, across all species:
GDP-mannose; Dolichyl phosphate; Dolichol; Dolichyl diphosphate; Dolichyl beta-D-glucosyl phosphate; Protein asparagine; Dolichyl phosphate D-mannose; Polyprenol; ditrans,polycis-Polyprenal; Dolichal; N-Acetyl-D-glucosaminyldiphosphodolichol; N,N'-Chitobiosyldiphosphodolichol; (GlcNAc)2 (Man)1 (PP-Dol)1; (GlcNAc)2 (Man)2 (PP-Dol)1; (GlcNAc)2 (Man)3 (PP-Dol)1; (GlcNAc)2 (Man)5 (PP-Dol)1; (GlcNAc)2 (Man)9 (PP-Dol)1; (Glc)3 (GlcNAc)2 (Man)9 (PP-Dol)1; (Glc)3 (GlcNAc)2 (Man)9 (Asn)1; (Glc)1 (GlcNAc)2 (Man)9 (Asn)1; (GlcNAc)2 (Man)9 (Asn)1; (GlcNAc)2 (Man)5 (Asn)1; (GlcNAc)3 (Man)5 (Asn)1; (GlcNAc)3 (Man)3 (Asn)1; (GlcNAc)4 (Man)3 (Asn)1; Core fucose; (Gal)2 (GlcNAc)4 (LFuc)1 (Man)3 (Asn)1; DS 3; (GlcNAc)5 (Man)3 (Asn)1; (GlcNAc)5 (Man)3 (Asn)1; (GlcNAc)6 (Man)3 (Asn)1; (GlcNAc)7 (Man)3 (Asn)1; (Glc)2 (GlcNAc)2 (Man)9 (Asn)1; (GlcNAc)2 (Man)4 (PP-Dol)1; (GlcNAc)2 (Man)6 (PP-Dol)1; (GlcNAc)2 (Man)7 (PP-Dol)1; (GlcNAc)2 (Man)8 (PP-Dol)1; (Glc)1 (GlcNAc)2 (Man)9 (PP-Dol)1; (Glc)2 (GlcNAc)2 (Man)9 (PP-Dol)1; (GlcNAc)2 (Man)8 (Asn)1

Modules complete in this genome:
  N-glycosylation by oligosaccharyltransferase (M00072)

Related pathways:
  Fructose and mannose metabolism; Other glycan degradation; Various types of N-glycan biosynthesis; Mannose type O-glycan biosynthesis; Amino sugar and nucleotide sugar metabolism; Terpenoid backbone biosynthesis
